A KEGG organism pathway
Organism: Solanum lycopersicum (tomato) (Eukaryotes > Plants > Eudicots > Nightshade family)
Projected from a reference pathway through KEGG orthologs, so not all of it need apply to this organism.

Genes:
* 101253958: serine acetyltransferase 2 [K00640; EC 2.3.1.30]
* 101245503: serine acetyltransferase 1, chloroplastic [K00640; EC 2.3.1.30]
* 101266998: serine acetyltransferase 5 [K00640; EC 2.3.1.30]
* 101257583: serine acetyltransferase 1, chloroplastic-like [K00640; EC 2.3.1.30]

The pathway described above: Exopolysaccharide biosynthesis - Solanum lycopersicum (tomato)
KEGG pathway sly00543
Class: Metabolism > Glycan biosynthesis and metabolism

Extracellular polysaccharides or exopolysaccharides (EPS) are diverse macromolecules synthesized by microorganisms and secreted into the surrounding environment. Major parts of biofilms for bacterial communities are formed by exopolysaccharides, such as colonic acid, alginate, Psl polysaccharide, poly-N-acetyl-glucosamine and vibrio polysaccharide. Other examples of EPSs include amylovoran and stewartan in plant-pathogenic bacteria, as well as industrially used xanthan.
